Pathway: Caprolactam degradation - Devosia sp. H5989
KEGG pathway deq00930
Organism: Devosia sp. H5989 (Prokaryotes > Bacteria > Alphaproteobacteria > Devosia)
Genes are placed on KEGG's reference pathway by orthology. The organism may not use every step.
Class: Metabolism > Xenobiotics biodegradation and metabolism

Reactions:
* epsilon-Caprolactone => 6-Hydroxyhexanoic acid. epsilon-Caprolactone + H2O <=> 6-Hydroxyhexanoic acid (R03751, EC 3.1.1.17, 3.1.1.83). Catalysed by gluconolactonase: XM25_14920; epsilon-lactone hydrolase: XM25_11830.
* 5-Carboxy-2-pentenoyl-CoA => (3S)-3-Hydroxyadipyl-CoA. 5-Carboxy-2-pentenoyl-CoA + H2O <=> (3S)-3-Hydroxyadipyl-CoA (R06942, EC 4.2.1.17). Catalysed by 3-hydroxyacyl-CoA dehydrogenase / enoyl-CoA hydratase / 3-hydroxybutyryl-CoA epimerase: XM25_14550.
* (3S)-3-Hydroxyadipyl-CoA => 3-Oxoadipyl-CoA. (3S)-3-Hydroxyadipyl-CoA + NAD+ <=> 3-Oxoadipyl-CoA + NADH + H+ (R06941, EC 1.1.1.35). Catalysed by 3-hydroxyacyl-CoA dehydrogenase / enoyl-CoA hydratase / 3-hydroxybutyryl-CoA epimerase: XM25_14550.
* Cyclohexyl isocyanide => N-Cyclohexylformamide. N-Cyclohexylformamide <=> Cyclohexyl isocyanide + H2O (R05771, EC 4.2.1.103). Catalysed by cyclohexyl-isocyanide hydratase: ThiJ (XM25_09205).

Compounds on the reference map, across all species:
Cyclohexanone; Cyclohexylamine; Cyclohexanol; 2-Hydroxycyclohexan-1-one; N-(6-Aminohexanoyl)-6-aminohexanoate; epsilon-Caprolactone; 3-Oxoadipyl-CoA; 6-Aminohexanoate; Cyclohexylsulfamate; 6-Hydroxyhexan-6-olide; trans-1,2-Cyclohexanediol; 1,8-Diazacyclotetradecane-2,9-dione; Adipate semialdehyde; 6-Hydroxyhexanoic acid; Adipate; Cyclohexane-1,2-dione; epsilon-Caprolactam; Cyclohexane; N-Cyclohexylformamide; Cyclohexyl isocyanide; cis-1,2-Cyclohexanediol; Adipyl-CoA; 5-Carboxy-2-pentenoyl-CoA; (3S)-3-Hydroxyadipyl-CoA; [N-(6-Aminohexanoyl)]n; 6-Aminohexanoate cyclic oligomer

Related pathways:
* Benzoate degradation
